One subsystem of AGORA2 Pseudomonas alcaliphila 34, a genome-scale metabolic model of Pseudomonas alcaliphila 34, version 2.01: 349 reactions (part 1 of 2).
Reactions are grouped by the subsystem they have in other AGORA2 strains.

- meso-2,6-Diaminoheptanedioate [extracellular] <-> meso-2,6-Diaminoheptanedioate [periplasm]. meso-2,6-Diaminoheptanedioate diffusion extracellular to periplasm, no gene assigned.
- meso-2,6-Diaminoheptanedioate [periplasm] + proton [periplasm] <-> meso-2,6-Diaminoheptanedioate [cytoplasm] + proton [cytoplasm]. meso-2,6-Diaminoheptanedioate transport via proton symport, reversible, periplasmatic, no gene assigned.
- 2-Demethylmenaquinone 8 [extracellular] <-> 2-Demethylmenaquinone 8 [periplasm]. 2-Demethylmenaquinone 8 diffusion extracellular to periplasm, no gene assigned.
- 2-Demethylmenaquinone 8 [periplasm] + ATP [cytoplasm] + Water [cytoplasm] -> 2-Demethylmenaquinone 8 [cytoplasm] + ADP [cytoplasm] + proton [cytoplasm] + hydrogenphosphate [cytoplasm]. 2-Demethylmenaquinone 8 uptake via ABC transporter, periplasmatic, no gene assigned.
- 2-Hydroxyphenylacetate [extracellular] <-> 2-Hydroxyphenylacetate [periplasm]. 2-Hydroxyphenylacetate diffusion extracellular to periplasm, no gene assigned.
- 2-Hydroxyphenylacetate [periplasm] + proton [periplasm] <-> 2-Hydroxyphenylacetate [cytoplasm] + proton [cytoplasm]. 2-Hydroxyphenylacetate transport in via proton symport reversible, periplasmatic, no gene assigned.
- L-dopa [extracellular] <-> L-dopa [periplasm]. L-dopa diffusion extracellular to periplasm, no gene assigned.
- L-dopa [periplasm] + proton [periplasm] -> L-dopa [cytoplasm] + proton [cytoplasm]. L-Dopa transport in via proton symport, periplasmatic, no gene assigned.
- 3-methyl-2-oxopentanoate [extracellular] <-> 3-methyl-2-oxopentanoate [periplasm]. 3-methyl-2-oxopentanoate diffusion extracellular to periplasm, no gene assigned.
- 3-methyl-2-oxopentanoate [periplasm] + proton [periplasm] <-> 3-methyl-2-oxopentanoate [cytoplasm] + proton [cytoplasm]. 3-Methyl-2-oxopentanoate transport via proton symport reversible, periplasmatic, no gene assigned.
- 4-Aminobenzoate [extracellular] <-> 4-Aminobenzoate [periplasm]. 4-Aminobenzoate diffusion extracellular to periplasm, no gene assigned.
- 4-Aminobenzoate [periplasm] + proton [periplasm] -> 4-Aminobenzoate [cytoplasm] + proton [cytoplasm]. 4-aminobenzoic acid transport via proton symport, periplasmatic, no gene assigned.
- 4-Amino-5-hydroxymethyl-2-methylpyrimidine [extracellular] <-> 4-Amino-5-hydroxymethyl-2-methylpyrimidine [periplasm]. 4-Amino-5-hydroxymethyl-2-methylpyrimidine diffusion extracellular to periplasm, no gene assigned.
- 4-Amino-5-hydroxymethyl-2-methylpyrimidine [periplasm] + proton [periplasm] -> 4-Amino-5-hydroxymethyl-2-methylpyrimidine [cytoplasm] + proton [cytoplasm]. Hydroxymethylpyrimidine transport via proton symporter, periplasmatic, no gene assigned.
- 5-Aminosalicylic Acid (Mesalamine) [extracellular] <-> 5-Aminosalicylic Acid (Mesalamine) [periplasm]. 5-aminosalicylic acid (Mesalamine) diffusion extracellular to periplasm, no gene assigned.
- 5-Aminosalicylic Acid (Mesalamine) [periplasm] <-> 5-Aminosalicylic Acid (Mesalamine) [cytoplasm]. 5-aminosalicylic acid permease, periplasmatic, no gene assigned.
- 5-Fluorouracil [extracellular] <-> 5-Fluorouracil [periplasm]. 5-Fluorouracil diffusion extracellular to periplasm, no gene assigned.
- 5-Fluorouracil [periplasm] <-> 5-Fluorouracil [cytoplasm]. 5-Fluorouracil transport via Faciliated Diffusion, periplasmatic, no gene assigned.
- 5-hydroxy-L-tryptophan [extracellular] <-> 5-hydroxy-L-tryptophan [periplasm]. 5-hydroxy-L-tryptophan diffusion extracellular to periplasm, no gene assigned.
- 5-hydroxy-L-tryptophan [periplasm] + proton [periplasm] -> 5-hydroxy-L-tryptophan [cytoplasm] + proton [cytoplasm]. L-Dopa transport in via proton symport, periplasmatic, no gene assigned.
- 7-Aminoclonazepam [extracellular] <-> 7-Aminoclonazepam [periplasm]. 7-Aminoclonazepam diffusion extracellular to periplasm, no gene assigned.
- 7-Aminoclonazepam [periplasm] <-> 7-Aminoclonazepam [cytoplasm]. 7-Aminoclonazepam transport, reversible, hypothetical reaction, periplasmatic, no gene assigned.
- N-Acetyl-5-Aminosalicylic Acid [cytoplasm] <-> N-Acetyl-5-Aminosalicylic Acid [periplasm]. N-Acetyl-5-Aminosalicylic Acid permease, periplasmatic, no gene assigned.
- N-Acetyl-5-Aminosalicylic Acid [extracellular] <-> N-Acetyl-5-Aminosalicylic Acid [periplasm]. N-Acetyl-5-Aminosalicylic Acid diffusion extracellular to periplasm, no gene assigned.
- Acetoacetate [extracellular] <-> Acetoacetate [periplasm]. acetoacetate diffusion extracellular to periplasm, no gene assigned.
- Acetoacetate [periplasm] + proton [periplasm] <-> Acetoacetate [cytoplasm] + proton [cytoplasm]. Acetoacetate Transport via Proton Symport, periplasmatic, no gene assigned.
- Acetaldehyde [extracellular] <-> Acetaldehyde [periplasm]. acetaldehyde diffusion extracellular to periplasm, no gene assigned.
- Acetaldehyde [periplasm] <-> Acetaldehyde [cytoplasm]. Acetaldehyde Reversible Transport, periplasmatic, no gene assigned.
- N-acetyl-D-glucosamine [extracellular] <-> N-acetyl-D-glucosamine [periplasm]. N-acetyl-D-glucosamine diffusion extracellular to periplasm, no gene assigned.
- N-acetyl-D-glucosamine [periplasm] + Phosphoenolpyruvate [cytoplasm] -> N-acetyl-D-glucosamine 6-phosphate(2-) [cytoplasm] + Pyruvate [cytoplasm]. N-Acetyl-D-glucosamine transport via PEP:Pyr PTS, periplasmatic, no gene assigned.
- N-Acetylisoniazid [cytoplasm] <-> N-Acetylisoniazid [periplasm]. N-Acetylisoniazid permease, periplasmatic, no gene assigned.
- N-Acetylisoniazid [extracellular] <-> N-Acetylisoniazid [periplasm]. N-Acetylisoniazid diffusion extracellular to periplasm, no gene assigned.
- Acetate [extracellular] <-> Acetate [periplasm]. acetate diffusion extracellular to periplasm, no gene assigned.
- Acetate [periplasm] <-> Acetate [cytoplasm]. acetate transporter, periplasmatic, no gene assigned.
- Adenosylcobalamin [extracellular] <-> Adenosylcobalamin [periplasm]. Adenosylcobalamin diffusion extracellular to periplasm, no gene assigned.
- Adenosylcobalamin [periplasm] + ATP [cytoplasm] + Water [cytoplasm] -> Adenosylcobalamin [cytoplasm] + ADP [cytoplasm] + proton [cytoplasm] + hydrogenphosphate [cytoplasm]. Adenosylcobalamin transport via ABC system, periplasmatic, no gene assigned.
- L-alanyl-L-aspartate [extracellular] <-> L-alanyl-L-aspartate [periplasm]. L-alanyl-L-aspartate diffusion extracellular to periplasm, no gene assigned.
- L-alanyl-L-aspartate [periplasm] + ATP [cytoplasm] + Water [cytoplasm] -> ADP [cytoplasm] + L-alanyl-L-aspartate [cytoplasm] + proton [cytoplasm] + hydrogenphosphate [cytoplasm]. L-alanyl-L-aspartate transport via ABC system, periplasmatic, no gene assigned.
- L-alanyl-L-glutamine [extracellular] <-> L-alanyl-L-glutamine [periplasm]. L-alanyl-L-glutamine diffusion extracellular to periplasm, no gene assigned.
- L-alanyl-L-glutamine [periplasm] + ATP [cytoplasm] + Water [cytoplasm] -> ADP [cytoplasm] + L-alanyl-L-glutamine [cytoplasm] + proton [cytoplasm] + hydrogenphosphate [cytoplasm]. L-alanyl-L-glutamine transport via ABC system, periplasmatic, no gene assigned.
- L-alanyl-L-glutamate [extracellular] <-> L-alanyl-L-glutamate [periplasm]. L-alanyl-L-glutamate diffusion extracellular to periplasm, no gene assigned.
- L-alanyl-L-glutamate [periplasm] + ATP [cytoplasm] + Water [cytoplasm] -> ADP [cytoplasm] + L-alanyl-L-glutamate [cytoplasm] + proton [cytoplasm] + hydrogenphosphate [cytoplasm]. L-alanyl-L-glutamate transport via ABC system, periplasmatic, no gene assigned.
- L-alanylglycine [extracellular] <-> L-alanylglycine [periplasm]. L-alanylglycine diffusion extracellular to periplasm, no gene assigned.
- L-alanylglycine [periplasm] + ATP [cytoplasm] + Water [cytoplasm] -> ADP [cytoplasm] + L-alanylglycine [cytoplasm] + proton [cytoplasm] + hydrogenphosphate [cytoplasm]. L-alanylglycine transport via ABC system, periplasmatic, no gene assigned.
- L-alanyl-L-histidine [extracellular] <-> L-alanyl-L-histidine [periplasm]. L-alanyl-L-histidine diffusion extracellular to periplasm, no gene assigned.
- L-alanyl-L-histidine [periplasm] + ATP [cytoplasm] + Water [cytoplasm] -> ADP [cytoplasm] + L-alanyl-L-histidine [cytoplasm] + proton [cytoplasm] + hydrogenphosphate [cytoplasm]. L-alanyl-L-histidine transport via ABC system, periplasmatic, no gene assigned.
- L-alanyl-L-leucine [extracellular] <-> L-alanyl-L-leucine [periplasm]. L-alanyl-L-leucine diffusion extracellular to periplasm, no gene assigned.
- L-alanyl-L-leucine [periplasm] + ATP [cytoplasm] + Water [cytoplasm] -> ADP [cytoplasm] + L-alanyl-L-leucine [cytoplasm] + proton [cytoplasm] + hydrogenphosphate [cytoplasm]. L-alanyl-L-leucine transport via ABC system, periplasmatic, no gene assigned.
- L-alanyl-L-threonine [extracellular] <-> L-alanyl-L-threonine [periplasm]. L-alanyl-L-threonine diffusion extracellular to periplasm, no gene assigned.
- L-alanyl-L-threonine [periplasm] + ATP [cytoplasm] + Water [cytoplasm] -> ADP [cytoplasm] + L-alanyl-L-threonine [cytoplasm] + proton [cytoplasm] + hydrogenphosphate [cytoplasm]. L-alanyl-L-threonine transport via ABC system, periplasmatic, no gene assigned.
- L-alanine [extracellular] <-> L-alanine [periplasm]. L-alanine diffusion extracellular to periplasm, no gene assigned.
- L-alanine [periplasm] + Sodium [periplasm] <-> L-alanine [cytoplasm] + Sodium [cytoplasm]. Alanine-Sodium symporter, periplasmatic, no gene assigned.
- 7-Amino Nitrozepam [extracellular] <-> 7-Amino Nitrozepam [periplasm]. 7-Amino Nitrozepam diffusion extracellular to periplasm, no gene assigned.
- 7-Amino Nitrozepam [periplasm] <-> 7-Amino Nitrozepam [cytoplasm]. 7-Amino Nitrozepam transport, reversible, hypothetical reaction, periplasmatic, no gene assigned.
- Arbutin [extracellular] <-> Arbutin [periplasm]. Arbutin diffusion extracellular to periplasm, no gene assigned.
- Arbutin [periplasm] + Phosphoenolpyruvate [cytoplasm] -> Arbutin 6-phosphate [cytoplasm] + Pyruvate [cytoplasm]. arbutin transport via PEP:Pyr PTS, periplasmatic, no gene assigned.
- L-arginine [extracellular] <-> L-arginine [periplasm]. L-arginine diffusion extracellular to periplasm, no gene assigned.
- L-arginine [periplasm] + proton [periplasm] -> L-arginine [cytoplasm] + proton [cytoplasm]. L arginine transport in via proton symport, periplasmatic, no gene assigned.
- L-arginine [periplasm] + Ornithine [cytoplasm] <-> L-arginine [cytoplasm] + Ornithine [periplasm]. Y+Lat2 Utilized Transport, periplasmatic, no gene assigned.
- Ornithine [extracellular] <-> Ornithine [periplasm]. Ornithine diffusion extracellular to periplasm, no gene assigned.
- Arsenobetaine [extracellular] <-> Arsenobetaine [periplasm]. Arsenobetaine diffusion extracellular to periplasm, no gene assigned.
- Arsenobetaine [periplasm] + ATP [cytoplasm] + Water [cytoplasm] -> ADP [cytoplasm] + Arsenobetaine [cytoplasm] + proton [cytoplasm] + hydrogenphosphate [cytoplasm]. arsenobetaine transport in via ABC system, periplasmatic, no gene assigned.
- arsenite [extracellular] <-> arsenite [periplasm]. arsenite diffusion extracellular to periplasm, no gene assigned.
- arsenite [periplasm] <-> arsenite [cytoplasm]. arsenite transport via diffusion, periplasmatic, no gene assigned.
- arsenate [extracellular] <-> arsenate [periplasm]. arsenate diffusion extracellular to periplasm, no gene assigned.
- arsenate [periplasm] <-> arsenate [cytoplasm]. Arsenate transport via permease, periplasmatic, no gene assigned.
- L-aspartate [extracellular] <-> L-aspartate [periplasm]. L-aspartate diffusion extracellular to periplasm, no gene assigned.
- L-aspartate [periplasm] + ATP [cytoplasm] + Water [cytoplasm] -> ADP [cytoplasm] + L-aspartate [cytoplasm] + proton [cytoplasm] + hydrogenphosphate [cytoplasm]. L-aspartate transport via ABC system, periplasmatic (EC 3.6.3.21), no gene assigned.
- (R)-3-hydroxybutyrate [extracellular] <-> (R)-3-hydroxybutyrate [periplasm]. (R)-3-hydroxybutyrate diffusion extracellular to periplasm, no gene assigned.
- (R)-3-hydroxybutyrate [periplasm] <-> (R)-3-hydroxybutyrate [cytoplasm]. Transport of (R)-3-hydroxybutanoate [extraorganism-cytosol](passive), periplasmatic, no gene assigned.
- butanesulfonate [extracellular] <-> butanesulfonate [periplasm]. butanesulfonate diffusion extracellular to periplasm, no gene assigned.
- ATP [cytoplasm] + butanesulfonate [periplasm] + Water [cytoplasm] -> ADP [cytoplasm] + butanesulfonate [cytoplasm] + proton [cytoplasm] + hydrogenphosphate [cytoplasm]. butanesulfonate transport via ABC system, periplasmatic, no gene assigned.
- Butyrate [extracellular] <-> Butyrate [periplasm]. butyrate diffusion extracellular to periplasm, no gene assigned.
- Butyrate [periplasm] + proton [periplasm] -> Butyrate [cytoplasm] + proton [cytoplasm]. Butyrate transport via proton symport, periplasmatic, no gene assigned.
- Benzamide [periplasm] + proton [periplasm] <-> Benzamide [cytoplasm] + proton [cytoplasm]. Benzamide transport via proton symport, periplasm, no gene assigned.
- benzoate [cytoplasm] -> benzoate [periplasm]. beta-glucuronidase reaction product export Benzoate, periplasmatic, no gene assigned.
- benzoate [extracellular] <-> benzoate [periplasm]. benzoate diffusion extracellular to periplasm, no gene assigned.
- calcium(2+) [extracellular] <-> calcium(2+) [periplasm]. calcium(2+) diffusion extracellular to periplasm (EC 3.6.3.8), no gene assigned.
- calcium(2+) [periplasm] + proton [cytoplasm] -> calcium(2+) [cytoplasm] + proton [periplasm]. Calcium transport via proton antiport, irreversible, periplasmatic, no gene assigned.
- Cob(I)alamin [extracellular] <-> Cob(I)alamin [periplasm]. Cob(I)alamin diffusion extracellular to periplasm, no gene assigned.
- ATP [cytoplasm] + Cob(I)alamin [periplasm] + Water [cytoplasm] -> ADP [cytoplasm] + Cob(I)alamin [cytoplasm] + proton [cytoplasm] + hydrogenphosphate [cytoplasm]. Cob(1)alamin transport via ABC system, periplasmatic (EC 3.6.3.33), no gene assigned.
- Cob(II)alamin [extracellular] <-> Cob(II)alamin [periplasm]. Cob(II)alamin diffusion extracellular to periplasm, no gene assigned.
- ATP [cytoplasm] + Cob(II)alamin [periplasm] + Water [cytoplasm] -> ADP [cytoplasm] + Cob(II)alamin [cytoplasm] + proton [cytoplasm] + hydrogenphosphate [cytoplasm]. Cob(II)alamin transport via ABC system, periplasmatic, no gene assigned.
- ATP [cytoplasm] + Cadmium [cytoplasm] + Water [cytoplasm] -> ADP [cytoplasm] + Cadmium [periplasm] + proton [cytoplasm] + hydrogenphosphate [cytoplasm]. cadmium transport out via ABC system, periplasmatic, no gene assigned.
- Cadmium [cytoplasm] + proton [periplasm] + potassium [periplasm] <-> Cadmium [periplasm] + proton [cytoplasm] + potassium [cytoplasm]. cadmium transport out via antiport, reversible, periplasmatic, no gene assigned.
- Cadmium [extracellular] <-> Cadmium [periplasm]. Cadmium diffusion extracellular to periplasm, no gene assigned.
- potassium [periplasm] <-> potassium [cytoplasm]. potassium transport via uniport reversible (facilitated diffusion), periplasmatic, no gene assigned.
- proton [periplasm] + potassium [cytoplasm] -> proton [cytoplasm] + potassium [periplasm]. potassium proton antiporter irreversible, periplasmatic, no gene assigned.
- potassium [extracellular] <-> potassium [periplasm]. potassium diffusion extracellular to periplasm, no gene assigned.
- proton [periplasm] + potassium [periplasm] + Zinc [cytoplasm] <-> proton [cytoplasm] + potassium [cytoplasm] + Zinc [periplasm]. ZN2t4, periplasmatic, no gene assigned.
- Zinc [extracellular] <-> Zinc [periplasm]. Zinc diffusion extracellular to periplasm, no gene assigned.
- ATP [cytoplasm] + Water [cytoplasm] + Zinc [periplasm] -> ADP [cytoplasm] + proton [cytoplasm] + hydrogenphosphate [cytoplasm] + Zinc [cytoplasm]. zinc transport via ABC system, periplasmatic (EC 3.6.3.5), no gene assigned.
- L-cysteinylglycine [extracellular] <-> L-cysteinylglycine [periplasm]. L-cysteinylglycine diffusion extracellular to periplasm, no gene assigned.
- ATP [cytoplasm] + L-cysteinylglycine [periplasm] + Water [cytoplasm] -> ADP [cytoplasm] + L-cysteinylglycine [cytoplasm] + proton [cytoplasm] + hydrogenphosphate [cytoplasm]. L-cysteinylglycine transport via ABC system, periplasmatic, no gene assigned.
- Chloramphenicol [extracellular] <-> Chloramphenicol [periplasm]. Chloramphenicol diffusion extracellular to periplasm, no gene assigned.
- Chloramphenicol [periplasm] <-> Chloramphenicol [cytoplasm]. Chloramphenicol transport, reversible, hypothetical reaction, periplasmatic, no gene assigned.
- Choline [extracellular] <-> Choline [periplasm]. Choline diffusion extracellular to periplasm, no gene assigned.
- Choline [periplasm] + proton [periplasm] <-> Choline [cytoplasm] + proton [cytoplasm]. choline transport via proton symport, reversible, periplasmatic, no gene assigned.
- Citrate-Mg [extracellular] <-> Citrate-Mg [periplasm]. Citrate-Mg diffusion extracellular to periplasm, no gene assigned.
- Citrate-Mg [periplasm] + proton [periplasm] -> Citrate-Mg [cytoplasm] + proton [cytoplasm]. citrate-Mg transport in via proton symport, periplasmatic, no gene assigned.
- Chloride [extracellular] <-> Chloride [periplasm]. Chloride diffusion extracellular to periplasm, no gene assigned.
- Chloride [periplasm] <-> Chloride [cytoplasm]. Major Facilitator(MFS) TCDB:2.A.1.14.6, periplasmatic, no gene assigned.
- Carbon dioxide [extracellular] <-> Carbon dioxide [periplasm]. carbon dioxide diffusion extracellular to periplasm, no gene assigned.
- Carbon dioxide [periplasm] <-> Carbon dioxide [cytoplasm]. CO2 Transporter via Diffusion, periplasmatic, no gene assigned.
- Co2+ [extracellular] <-> Co2+ [periplasm]. Co2+ diffusion extracellular to periplasm, no gene assigned.
- Co2+ [cytoplasm] <-> Co2+ [periplasm]. cobalt transport in/out via permease (no H+), periplasmatic, no gene assigned.
- cytosine [extracellular] <-> cytosine [periplasm]. cytosine diffusion extracellular to periplasm, no gene assigned.
- cytosine [periplasm] + proton [periplasm] -> cytosine [cytoplasm] + proton [cytoplasm]. cytosine transport in via proton symport, periplasmatic, no gene assigned.
- crotonobetaine [extracellular] <-> crotonobetaine [periplasm]. crotonobetaine diffusion extracellular to periplasm, no gene assigned.
- ATP [cytoplasm] + crotonobetaine [periplasm] + Water [cytoplasm] -> ADP [cytoplasm] + crotonobetaine [cytoplasm] + proton [cytoplasm] + hydrogenphosphate [cytoplasm]. Crotono-betaine ABC transport, periplasmatic, no gene assigned.
- Cu2+ [extracellular] <-> Cu2+ [periplasm]. Cu2+ diffusion extracellular to periplasm, no gene assigned.
- ATP [cytoplasm] + Cu2+ [periplasm] + Water [cytoplasm] -> ADP [cytoplasm] + Cu2+ [cytoplasm] + proton [cytoplasm] + hydrogenphosphate [cytoplasm]. Copper transport via ABC system, periplasmatic, no gene assigned.
- ATP [cytoplasm] + Cu2+ [cytoplasm] + Water [cytoplasm] -> ADP [cytoplasm] + Cu2+ [periplasm] + proton [cytoplasm] + hydrogenphosphate [cytoplasm]. Copper export via ATPase, periplasmatic, no gene assigned.
- Cyanate [extracellular] <-> Cyanate [periplasm]. Cyanate diffusion extracellular to periplasm, no gene assigned.
- Cyanate [periplasm] + proton [periplasm] -> Cyanate [cytoplasm] + proton [cytoplasm]. Cyanate transport via proton symport, periplasmatic, no gene assigned.
- Clonazepam [extracellular] <-> Clonazepam [periplasm]. Clonazepam diffusion extracellular to periplasm, no gene assigned.
- Clonazepam [periplasm] <-> Clonazepam [cytoplasm]. Clonazepam transport, reversible, hypothetical reaction, periplasmatic, no gene assigned.
- laurate [extracellular] <-> laurate [periplasm]. laurate diffusion extracellular to periplasm, no gene assigned.
- laurate [periplasm] <-> laurate [cytoplasm]. Fatty acid (dodecanoate) transport via facilitated irreversible diffusion, periplasmatic, no gene assigned.
- Dopamine [cytoplasm] + proton [cytoplasm] -> Dopamine [periplasm] + proton [periplasm]. Dopamine transport out via proton symport, periplasmatic, no gene assigned.
- Dopamine [extracellular] <-> Dopamine [periplasm]. Dopamine diffusion extracellular to periplasm, no gene assigned.
- ethanesulfonate [extracellular] <-> ethanesulfonate [periplasm]. ethanesulfonate diffusion extracellular to periplasm, no gene assigned.
- ATP [cytoplasm] + ethanesulfonate [periplasm] + Water [cytoplasm] -> ADP [cytoplasm] + ethanesulfonate [cytoplasm] + proton [cytoplasm] + hydrogenphosphate [cytoplasm]. ethanesulfonate transport via ABC system, periplasmatic, no gene assigned.
- Ethanol [extracellular] <-> Ethanol [periplasm]. ethanol diffusion extracellular to periplasm, no gene assigned.
- Ethanol [periplasm] + proton [periplasm] <-> Ethanol [cytoplasm] + proton [cytoplasm]. ethanol reversible transport via proton symport, periplasmatic, no gene assigned.
- 5-Fluorocytosine [extracellular] <-> 5-Fluorocytosine [periplasm]. 5-Fluorocytosine diffusion extracellular to periplasm, no gene assigned.
- 5-Fluorocytosine [periplasm] <-> 5-Fluorocytosine [cytoplasm]. 5-fluorocytosine transport via Faciliated Diffusion, periplasmatic, no gene assigned.
- Fe3+ [extracellular] <-> Fe3+ [periplasm]. Fe3+ diffusion extracellular to periplasm, no gene assigned.
- ATP [cytoplasm] + Fe3+ [periplasm] + Water [cytoplasm] -> ADP [cytoplasm] + Fe3+ [cytoplasm] + proton [cytoplasm] + hydrogenphosphate [cytoplasm]. iron (III) transport via ABC system, periplasmatic (EC 3.6.3.30), no gene assigned.
- Ferrichrome [extracellular] <-> Ferrichrome [periplasm]. Ferrichrome diffusion extracellular to periplasm, no gene assigned.
- ATP [cytoplasm] + Ferrichrome [periplasm] + Water [cytoplasm] -> ADP [cytoplasm] + Ferrichrome [cytoplasm] + proton [cytoplasm] + hydrogenphosphate [cytoplasm]. Ferrichrome transport via ABC module, periplasmatic (EC 3.6.3.34), no gene assigned.
- Folate [extracellular] <-> Folate [periplasm]. Folate diffusion extracellular to periplasm, no gene assigned.
- ATP [cytoplasm] + Folate [periplasm] + Water [cytoplasm] -> ADP [cytoplasm] + Folate [cytoplasm] + proton [cytoplasm] + hydrogenphosphate [cytoplasm]. Folate transport via ECF transporter, periplasmatic, no gene assigned.
- D-Fructose [extracellular] <-> D-Fructose [periplasm]. D-Fructose diffusion extracellular to periplasm, no gene assigned.
- D-Fructose [periplasm] + Phosphoenolpyruvate [cytoplasm] -> D-Fructose 1-phosphate [cytoplasm] + Pyruvate [cytoplasm]. D-fructose transport via PEP:Pyr PTS, periplasmatic, no gene assigned.
- Fumarate [extracellular] <-> Fumarate [periplasm]. Fumarate diffusion extracellular to periplasm, no gene assigned.
- Fumarate [periplasm] + proton [periplasm] <-> Fumarate [cytoplasm] + proton [cytoplasm]. fumarate reversible transport via symport, periplasmatic, no gene assigned.
- D-Galactarate [extracellular] <-> D-Galactarate [periplasm]. D-Galactarate diffusion extracellular to periplasm, no gene assigned.
- D-Galactarate [periplasm] + proton [periplasm] <-> D-Galactarate [cytoplasm] + proton [cytoplasm]. galactarate transport in via proton symport, periplasmatic, no gene assigned.
- galactitol [extracellular] <-> galactitol [periplasm]. galactitol diffusion extracellular to periplasm, no gene assigned.
- galactitol [periplasm] + Phosphoenolpyruvate [cytoplasm] -> Galactitol 1-phosphate [cytoplasm] + Pyruvate [cytoplasm]. Galactitol transport via PEP:Pyr PTS, periplasmatic, no gene assigned.
- D-Glucosamine [extracellular] <-> D-Glucosamine [periplasm]. D-Glucosamine diffusion extracellular to periplasm, no gene assigned.
- D-Glucosamine [periplasm] + Phosphoenolpyruvate [cytoplasm] -> D-Glucosamine 6-phosphate [cytoplasm] + Pyruvate [cytoplasm]. D-glucosamine transport via PEP:Pyr PTS, periplasmatic, no gene assigned.
- gamma-butyrobetaine [extracellular] <-> gamma-butyrobetaine [periplasm]. gamma-butyrobetaine diffusion extracellular to periplasm, no gene assigned.
- ATP [cytoplasm] + gamma-butyrobetaine [periplasm] + Water [cytoplasm] -> ADP [cytoplasm] + gamma-butyrobetaine [cytoplasm] + proton [cytoplasm] + hydrogenphosphate [cytoplasm]. gbbtn[c] ABC transport, periplasmatic, no gene assigned.
- D-glucarate(2-) [extracellular] <-> D-glucarate(2-) [periplasm]. D-glucarate(2-) diffusion extracellular to periplasm, no gene assigned.
- D-glucarate(2-) [periplasm] + proton [periplasm] <-> D-glucarate(2-) [cytoplasm] + proton [cytoplasm]. glucarate transport in via proton symport, periplasmatic, no gene assigned.
- D-glucose [extracellular] <-> D-glucose [periplasm]. D-glucose diffusion extracellular to periplasm, no gene assigned.
- ATP [cytoplasm] + D-glucose [periplasm] + Water [cytoplasm] -> ADP [cytoplasm] + D-glucose [cytoplasm] + proton [cytoplasm] + hydrogenphosphate [cytoplasm]. D-glucose transport via ABC system, periplasmatic (EC 3.6.3.17), no gene assigned.
- D-glucose [periplasm] + Phosphoenolpyruvate [cytoplasm] -> D-Glucose 6-phosphate [cytoplasm] + Pyruvate [cytoplasm]. D-glucose transport via PEP:Pyr PTS, periplasmatic, no gene assigned.
- L-glutamate [extracellular] <-> L-glutamate [periplasm]. L-glutamate diffusion extracellular to periplasm, no gene assigned.
- ATP [cytoplasm] + L-glutamate [periplasm] + Water [cytoplasm] -> ADP [cytoplasm] + L-glutamate [cytoplasm] + proton [cytoplasm] + hydrogenphosphate [cytoplasm]. L-glutamate transport via ABC system, periplasmatic (EC 3.6.3.21), no gene assigned.
- L-glutamate [periplasm] + proton [periplasm] <-> L-glutamate [cytoplasm] + proton [cytoplasm]. L-glutamate transport via proton symport, reversible, periplasmatic, no gene assigned.
- L-glutamate [periplasm] + Sodium [periplasm] -> L-glutamate [cytoplasm] + Sodium [cytoplasm]. Major Facilitator (Mfs) Tcdb:2.A.18.6.3, periplasmatic, no gene assigned.
- Glycyl-L-asparagine [extracellular] <-> Glycyl-L-asparagine [periplasm]. Glycyl-L-asparagine diffusion extracellular to periplasm, no gene assigned.
- ATP [cytoplasm] + Glycyl-L-asparagine [periplasm] + Water [cytoplasm] -> ADP [cytoplasm] + Glycyl-L-asparagine [cytoplasm] + proton [cytoplasm] + hydrogenphosphate [cytoplasm]. Glycyl-L-asparagine transport via ABC system, periplasmatic, no gene assigned.
- Glycyl-L-aspartate [extracellular] <-> Glycyl-L-aspartate [periplasm]. Glycyl-L-aspartate diffusion extracellular to periplasm, no gene assigned.
- ATP [cytoplasm] + Glycyl-L-aspartate [periplasm] + Water [cytoplasm] -> ADP [cytoplasm] + Glycyl-L-aspartate [cytoplasm] + proton [cytoplasm] + hydrogenphosphate [cytoplasm]. Glycyl-L-aspartate transport via ABC system, periplasmatic, no gene assigned.
- glycine betaine [extracellular] <-> glycine betaine [periplasm]. glycine betaine diffusion extracellular to periplasm, no gene assigned.
- ATP [cytoplasm] + glycine betaine [periplasm] + Water [cytoplasm] -> ADP [cytoplasm] + glycine betaine [cytoplasm] + proton [cytoplasm] + hydrogenphosphate [cytoplasm]. Glycine betaine transport via ABC system, periplasmatic, no gene assigned.
- Glycerol 3-phosphate [extracellular] <-> Glycerol 3-phosphate [periplasm]. Glycerol 3-phosphate diffusion extracellular to periplasm, no gene assigned.
- ATP [cytoplasm] + Glycerol 3-phosphate [periplasm] + Water [cytoplasm] -> ADP [cytoplasm] + Glycerol 3-phosphate [cytoplasm] + proton [cytoplasm] + hydrogenphosphate [cytoplasm]. sn-Glycerol 3-phosphate transport via ABC system, periplasmatic (EC 3.6.3.20), no gene assigned.
- Gly-Cys [extracellular] <-> Gly-Cys [periplasm]. Gly-Cys diffusion extracellular to periplasm, no gene assigned.
- ATP [cytoplasm] + Gly-Cys [periplasm] + Water [cytoplasm] -> ADP [cytoplasm] + Gly-Cys [cytoplasm] + proton [cytoplasm] + hydrogenphosphate [cytoplasm]. Gly-Cys ABC transporter, periplasmatic, no gene assigned.
- Glycerol [extracellular] <-> Glycerol [periplasm]. Glycerol diffusion extracellular to periplasm, no gene assigned.
- Glycerol [cytoplasm] <-> Glycerol [periplasm]. Glycerol Transport via Channel, periplasmatic, no gene assigned.
- Glycyl-L-glutamine [extracellular] <-> Glycyl-L-glutamine [periplasm]. Glycyl-L-glutamine diffusion extracellular to periplasm, no gene assigned.
- ATP [cytoplasm] + Glycyl-L-glutamine [periplasm] + Water [cytoplasm] -> ADP [cytoplasm] + Glycyl-L-glutamine [cytoplasm] + proton [cytoplasm] + hydrogenphosphate [cytoplasm]. Glycyl-L-glutamine transport via ABC system, periplasmatic, no gene assigned.
- Glycyl-L-glutamate [extracellular] <-> Glycyl-L-glutamate [periplasm]. Glycyl-L-glutamate diffusion extracellular to periplasm, no gene assigned.
- ATP [cytoplasm] + Glycyl-L-glutamate [periplasm] + Water [cytoplasm] -> ADP [cytoplasm] + Glycyl-L-glutamate [cytoplasm] + proton [cytoplasm] + hydrogenphosphate [cytoplasm]. Glycyl-L-glutamate transport via ABC system, periplasmatic, no gene assigned.
- Glycylleucine [extracellular] <-> Glycylleucine [periplasm]. Glycylleucine diffusion extracellular to periplasm, no gene assigned.
- Glycylleucine [periplasm] + proton [periplasm] -> Glycylleucine [cytoplasm] + proton [cytoplasm]. Transport of Glycylleucine by the Apical Pept1 Amino Acid Transporters, periplasmatic, no gene assigned.
- Glycyl-L-methionine [extracellular] <-> Glycyl-L-methionine [periplasm]. Glycyl-L-methionine diffusion extracellular to periplasm, no gene assigned.

Subsystem: Transport, periplasmatic